EMBL GEMs Ruegeria pomeroyi DSS 3: Transport, Inner Membrane
Organism: Ruegeria pomeroyi DSS 3
122 reactions and 99 genes.
The model file names no subsystems; reactions are grouped by the subsystem or pathway that their identifiers have in BiGG, VMH, KEGG or MetaCyc, so a group may be only a fragment of its pathway.

1. 2-Acyl-sn-glycero-3-phosphoethanolamine (n-C12:0) transporter via facilitated diffusion (periplasm) (2AGPE120tipp)
   2-Acyl-sn-glycero-3-phosphoethanolamine (n-C12:0) [periplasm] => 2-Acyl-sn-glycero-3-phosphoethanolamine (n-C12:0) [cytosol]

2. 2-Acyl-sn-glycero-3-phosphoethanolamine (n-C14:0) transporter via facilitated diffusion (periplasm) (2AGPE140tipp)
   2-Acyl-sn-glycero-3-phosphoethanolamine (n-C14:0) [periplasm] => 2-Acyl-sn-glycero-3-phosphoethanolamine (n-C14:0) [cytosol]

3. 2-Acyl-sn-glycero-3-phosphoethanolamine (n-C14:1) transporter via facilitated diffusion (periplasm) (2AGPE141tipp)
   2-Acyl-sn-glycero-3-phosphoethanolamine (n-C14:1) [periplasm] => 2-Acyl-sn-glycero-3-phosphoethanolamine (n-C14:1) [cytosol]

4. 2-Acyl-sn-glycero-3-phosphoethanolamine (n-C16:1) transporter via facilitated diffusion (periplasm) (2AGPE161tipp)
   2-Acyl-sn-glycero-3-phosphoethanolamine (n-C16:1) [periplasm] => 2-Acyl-sn-glycero-3-phosphoethanolamine (n-C16:1) [cytosol]

5. 2-Acyl-sn-glycero-3-phosphoethanolamine (n-C18:1) transporter via facilitated diffusion (periplasm) (2AGPE181tipp)
   2-Acyl-sn-glycero-3-phosphoethanolamine (n-C18:1) [periplasm] => 2-Acyl-sn-glycero-3-phosphoethanolamine (n-C18:1) [cytosol]

6. 2DHGLCNkt tpp (2DHGLCNkt_tpp)
   H+ [periplasm] + 2-Dehydro-D-gluconate [periplasm] => H+ [cytosol] + 2-Dehydro-D-gluconate [cytosol]

7. H+/Isovalerate symport (periplasm) (3MBt2pp)
   H+ [periplasm] + 3-Methylbutanoic acid [periplasm] => H+ [cytosol] + 3-Methylbutanoic acid [cytosol]
   Genes: WP_011047543.1

8. Na+/Isovalerate symport (periplasm) (3MBt4pp)
   Sodium [periplasm] + 3-Methylbutanoic acid [periplasm] => Sodium [cytosol] + 3-Methylbutanoic acid [cytosol]
   Genes: WP_011047543.1

9. 4-hydroxybenzoaldehyde transport in via proton symport  (periplasm) (4HBALDt2pp)
   H+ [periplasm] + 4-Hydroxybenzaldehyde [periplasm] => H+ [cytosol] + 4-Hydroxybenzaldehyde [cytosol]

10. 4 hydroxyphenylacetate transport in via proton symport periplasm (4HOXPACt2pp)
   H+ [periplasm] + 4-Hydroxyphenylacetate [periplasm] => H+ [cytosol] + 4-Hydroxyphenylacetate [cytosol]
   Genes: WP_011047575.1

11. Acetate reversible transport via proton symport (periplasm) (ACt2rpp)
   Acetate [periplasm] + H+ [periplasm] <=> Acetate [cytosol] + H+ [cytosol]
   Genes: WP_011047543.1

12. Na+/Acetate symport (periplasm) (ACt4pp)
   Acetate [periplasm] + Sodium [periplasm] <=> Acetate [cytosol] + Sodium [cytosol]
   Genes: WP_011047543.1

13. Adenosine transport in via proton symport (periplasm) (ADNt2pp)
   Adenosine [periplasm] + H+ [periplasm] <=> Adenosine [cytosol] + H+ [cytosol]

14. D-alanyl-D-alanine (DalaDala) transport via ABC system (periplasm) (ALAALAabcpp)
   ATP [cytosol] + H2O [cytosol] + D-Alanyl-D-alanine [periplasm] => ADP [cytosol] + D-Alanyl-D-alanine [cytosol] + H+ [cytosol] + Phosphate [cytosol]
   Genes: (WP_011046414.1 and WP_011047281.1 and WP_011047282.1 and WP_011049452.1 and WP_011049456.1) or (WP_011046414.1 and WP_011047281.1 and WP_011047282.1 and WP_011049456.1 and WP_044029270.1) or (WP_011046414.1 and WP_011047282.1 and WP_011049456.1 and WP_044029270.1 and WP_084791036.1) or (WP_011047281.1 and WP_011047282.1 and WP_011047284.1 and WP_011048259.1 and WP_044029270.1) or (WP_011047281.1 and WP_011047282.1 and WP_011048258.1 and WP_011048259.1 and WP_044029270.1) or (WP_011047281.1 and WP_011047282.1 and WP_011049456.1 and WP_044028852.1 and WP_044029270.1)

15. L-aspartate transport via ABC system (periplasm) (ASPabcpp), EC 3.6.3.21
   ATP [cytosol] + H2O [cytosol] + L-Aspartate [periplasm] => ADP [cytosol] + L-Aspartate [cytosol] + H+ [cytosol] + Phosphate [cytosol]
   Genes: (WP_011046281.1 and WP_044028959.1 and WP_051420358.1 and WP_084790974.1) or (WP_011048360.1 and WP_011048361.1 and WP_011048362.1 and WP_011048363.1) or (WP_011048360.1 and WP_011048362.1 and WP_011048363.1 and WP_044028507.1)

16. Butanesulfonate transport via ABC system (periplasm) (BUTSO3abcpp)
   ATP [cytosol] + H2O [cytosol] + Butanesulfonate [periplasm] => ADP [cytosol] + Butanesulfonate [cytosol] + H+ [cytosol] + Phosphate [cytosol]
   Genes: WP_011046425.1 and WP_011049298.1 and WP_011049299.1

17. Butyrate transport via proton symport, reversible (periplasm) (BUTt2rpp)
   Butyrate (n-C4:0) [periplasm] + H+ [periplasm] <=> Butyrate (n-C4:0) [cytosol] + H+ [cytosol]
   Genes: WP_011047543.1

18. Butyrate transport via sodium symport (periplasm) (BUTt4pp)
   Butyrate (n-C4:0) [periplasm] + Sodium [periplasm] => Butyrate (n-C4:0) [cytosol] + Sodium [cytosol]
   Genes: WP_011047543.1

19. Benzaldehyde transport in via proton symport (periplasm) (BZALt2pp)
   H+ [periplasm] + Benzaldehyde [periplasm] => H+ [cytosol] + Benzaldehyde [cytosol]

20. Benzoate transport in via proton symport (periplasm) (BZt1pp)
   H+ [periplasm] + Benzoate [periplasm] => H+ [cytosol] + Benzoate [cytosol]
   Genes: WP_011049492.1

21. Catechol transport via diffusion   periplasm (CATECHOLtpp)
   Catechol [periplasm] <=> Catechol [cytosol]

22. L-Cysteinylglycine (Cys-Gly) transport via ABC system (periplasm) (CGLYabcpp)
   ATP [cytosol] + H2O [cytosol] + Cys-Gly [periplasm] => ADP [cytosol] + Cys-Gly [cytosol] + H+ [cytosol] + Phosphate [cytosol]
   Genes: (WP_011046414.1 and WP_011047281.1 and WP_011047282.1 and WP_011049452.1 and WP_011049456.1) or (WP_011046414.1 and WP_011047281.1 and WP_011047282.1 and WP_011049456.1 and WP_044029270.1) or (WP_011046414.1 and WP_011047282.1 and WP_011049456.1 and WP_044029270.1 and WP_084791036.1) or (WP_011047281.1 and WP_011047282.1 and WP_011049456.1 and WP_044028852.1 and WP_044029270.1)

23. Choline transport via proton symport (periplasm) (CHLt2pp)
   Choline [periplasm] + H+ [periplasm] => Choline [cytosol] + H+ [cytosol]
   Genes: WP_011048876.1

24. CO2 transporter via diffusion (periplasm) (CO2tpp)
   CO2 [periplasm] <=> CO2 [cytosol]
   Genes: none (spontaneous)

25. Cytidine transport in via proton symport (periplasm) (CYTDt2pp)
   Cytidine [periplasm] + H+ [periplasm] <=> Cytidine [cytosol] + H+ [cytosol]

26. D-alanine transport in via proton symport (periplasm) (DALAt2pp)
   D-Alanine [periplasm] + H+ [periplasm] => D-Alanine [cytosol] + H+ [cytosol]

27. D-arabinose transport via proton antiport (periplasm) (DARBt3ipp)
   H+ [periplasm] + D Arabinose [cytosol] => H+ [cytosol] + D Arabinose [periplasm]
   Genes: WP_011242021.1 or WP_011242124.1

28. Ethanol reversible transport via diffusion (periplasm) (ETOHtrpp)
   Ethanol [periplasm] <=> Ethanol [cytosol]
   Genes: none (spontaneous)

29. Fatty-acid--CoA ligase (isobutanoate transport via vectoral Co-A coupling) (FACOAL40It2pp)
   ATP [cytosol] + Coenzyme A [cytosol] + H+ [periplasm] + Isobutyrate [periplasm] => AMP [cytosol] + H+ [cytosol] + Diphosphate [cytosol] + Isobutyryl-CoA [cytosol]

30. Enterochelin transport2 via ABC system periplasm (FEENTER2tpp)
   ATP [cytosol] + Enterochelin [cytosol] + H2O [cytosol] => ADP [cytosol] + H+ [cytosol] + Phosphate [cytosol] + Enterochelin [periplasm]
   Genes: WP_011049406.1

31. Ferulate transport via diffusion   periplasm (FERtpp)
   Ferulate [periplasm] <=> Ferulate [cytosol]

32. Sn-glycerol-3-phosphocholine transport via ABC system (periplasm) (G3PCabcpp)
   ATP [cytosol] + H2O [cytosol] + Sn-Glycero-3-phosphocholine [periplasm] => ADP [cytosol] + Sn-Glycero-3-phosphocholine [cytosol] + H+ [cytosol] + Phosphate [cytosol]
   Genes: (WP_011046004.1 and WP_011046005.1 and WP_044027790.1 and WP_044028921.1) or (WP_011046005.1 and WP_011046366.1 and WP_044027790.1 and WP_044028921.1)

33. Sn-glycerol-3-phosphoethanolamine transport via ABC system (periplasm) (G3PEabcpp)
   ATP [cytosol] + H2O [cytosol] + Sn-Glycero-3-phosphoethanolamine [periplasm] => ADP [cytosol] + Sn-Glycero-3-phosphoethanolamine [cytosol] + H+ [cytosol] + Phosphate [cytosol]
   Genes: (WP_011046004.1 and WP_011046005.1 and WP_044027790.1 and WP_044028921.1) or (WP_011046005.1 and WP_011046366.1 and WP_044027790.1 and WP_044028921.1)

34. Sn-glycerol-3-phosphoglycerol transport via ABC system (periplasm) (G3PGabcpp)
   ATP [cytosol] + H2O [cytosol] + Glycerophosphoglycerol [periplasm] => ADP [cytosol] + Glycerophosphoglycerol [cytosol] + H+ [cytosol] + Phosphate [cytosol]
   Genes: (WP_011046004.1 and WP_011046005.1 and WP_044027790.1 and WP_044028921.1) or (WP_011046005.1 and WP_011046366.1 and WP_044027790.1 and WP_044028921.1)

35. Sn-glycerol-3-phosphoethanolamine transport via ABC system (periplasm) (G3PIabcpp)
   ATP [cytosol] + H2O [cytosol] + Sn-Glycero-3-phospho-1-inositol [periplasm] => ADP [cytosol] + Sn-Glycero-3-phospho-1-inositol [cytosol] + H+ [cytosol] + Phosphate [cytosol]
   Genes: (WP_011046004.1 and WP_011046005.1 and WP_044027790.1 and WP_044028921.1) or (WP_011046005.1 and WP_011046366.1 and WP_044027790.1 and WP_044028921.1)

36. Sn-glycerol-3-phosphoserine transport via ABC system (periplasm) (G3PSabcpp)
   ATP [cytosol] + H2O [cytosol] + Glycerophosphoserine [periplasm] => ADP [cytosol] + Glycerophosphoserine [cytosol] + H+ [cytosol] + Phosphate [cytosol]
   Genes: (WP_011046004.1 and WP_011046005.1 and WP_044027790.1 and WP_044028921.1) or (WP_011046005.1 and WP_011046366.1 and WP_044027790.1 and WP_044028921.1)

37. L-galactonate transport via proton symport (periplasm) (GALCTNLt2pp)
   L-Galactonate [periplasm] + H+ [periplasm] => L-Galactonate [cytosol] + H+ [cytosol]

38. D-glucuronate transport via proton symport, reversible (periplasm) (GLCURt2rpp)
   D-Glucuronate [periplasm] + H+ [periplasm] <=> D-Glucuronate [cytosol] + H+ [cytosol]

39. L-glutamate transport via ABC system (periplasm) (GLUabcpp), EC 3.6.3.21
   ATP [cytosol] + H2O [cytosol] + L-Glutamate [periplasm] => ADP [cytosol] + L-Glutamate [cytosol] + H+ [cytosol] + Phosphate [cytosol]
   Genes: (WP_011046281.1 and WP_044028959.1 and WP_051420358.1 and WP_084790974.1) or (WP_011048360.1 and WP_011048361.1 and WP_011048362.1 and WP_011048363.1) or (WP_011048360.1 and WP_011048362.1 and WP_011048363.1 and WP_044028507.1)

40. Na+/glutamate symport (periplasm) (GLUt4pp)
   L-Glutamate [periplasm] + Sodium [periplasm] => L-Glutamate [cytosol] + Sodium [cytosol]
   Genes: WP_044028065.1

41. Sn-Glycerol 2-phosphate transport via ABC system (periplasm) (GLYC2Pabcpp)
   ATP [cytosol] + H2O [cytosol] + Glycerol 2-phosphate [periplasm] => ADP [cytosol] + Glycerol 2-phosphate [cytosol] + H+ [cytosol] + Phosphate [cytosol]
   Genes: (WP_011046004.1 and WP_011046005.1 and WP_044027790.1 and WP_044028921.1) or (WP_011046005.1 and WP_011046366.1 and WP_044027790.1 and WP_044028921.1)

42. Sn-Glycerol 3-phosphate transport via ABC system (periplasm) (GLYC3Pabcpp), EC 3.6.3.20
   ATP [cytosol] + H2O [cytosol] + Glycerol 3-phosphate [periplasm] => ADP [cytosol] + Glycerol 3-phosphate [cytosol] + H+ [cytosol] + Phosphate [cytosol]
   Genes: (WP_011046004.1 and WP_011046005.1 and WP_044027790.1 and WP_044028921.1) or (WP_011046005.1 and WP_011046366.1 and WP_044027790.1 and WP_044028921.1)

43. Glycerol transport via channel (periplasm) (GLYCtpp)
   Glycerol [cytosol] <=> Glycerol [periplasm]
   Genes: none (spontaneous)

44. Guanosine transport in via proton symport (periplasm) (GSNt2pp)
   Guanosine [periplasm] + H+ [periplasm] => Guanosine [cytosol] + H+ [cytosol]

45. Reduced glutathione via ABC system (periplasm) (GTHRDabcpp)
   ATP [cytosol] + H2O [cytosol] + Reduced glutathione [periplasm] => ADP [cytosol] + Reduced glutathione [cytosol] + H+ [cytosol] + Phosphate [cytosol]
   Genes: (WP_011045872.1 and WP_011046954.1 and WP_011048513.1 and WP_044029270.1) or (WP_011046954.1 and WP_011047282.1 and WP_011048513.1 and WP_044029270.1)

46. H2O transport via diffusion (periplasm) (H2Otpp)
   H2O [periplasm] <=> H2O [cytosol]
   Genes: WP_011046718.1 (can also be spontaneous)

47. H2s transport (periplasm) (H2St1pp)
   Hydrogen sulfide [cytosol] => Hydrogen sulfide [periplasm]
   Genes: none (spontaneous)

48. Hexanoate transport via proton symport, reversible (periplasm) (HEXt2rpp)
   H+ [periplasm] + Hexanoate (n-C6:0) [periplasm] <=> H+ [cytosol] + Hexanoate (n-C6:0) [cytosol]

49. L-histidine transport via ABC system (periplasm) (HISabcpp), EC 3.6.3.21
   ATP [cytosol] + H2O [cytosol] + L-Histidine [periplasm] => ADP [cytosol] + H+ [cytosol] + L-Histidine [cytosol] + Phosphate [cytosol]
   Genes: (WP_011046281.1 and WP_044028959.1 and WP_051420358.1 and WP_084790974.1) or (WP_011047666.1 and WP_011047667.1 and WP_011047668.1 and WP_011047670.1 and WP_044029208.1)

50. L-histidine reversible transport via proton symport (periplasm) (HISt2rpp)
   H+ [periplasm] + L-Histidine [periplasm] <=> H+ [cytosol] + L-Histidine [cytosol]

51. L-isoleucine transport via ABC system (periplasm) (ILEabcpp)
   ATP [cytosol] + H2O [cytosol] + L-Isoleucine [periplasm] => ADP [cytosol] + H+ [cytosol] + L-Isoleucine [cytosol] + Phosphate [cytosol]
   Genes: (WP_011046281.1 and WP_044028959.1 and WP_051420358.1 and WP_084790974.1) or (WP_011047563.1 and WP_011047565.1 and WP_011047582.1 and WP_011242075.1 and WP_011242077.1) or (WP_011047564.1 and WP_011047565.1 and WP_011047582.1 and WP_011048975.1 and WP_011242079.1) or (WP_011047564.1 and WP_011047582.1 and WP_011048975.1 and WP_011242078.1 and WP_011242079.1) or (WP_011047565.1 and WP_011047581.1 and WP_011047582.1 and WP_011048975.1 and WP_011242079.1) or (WP_011047581.1 and WP_011047583.1 and WP_011047584.1 and WP_011049383.1 and WP_044028707.1)

52. KDO(2)-lipid IV A transport via ABC system (periplasm) (K2L4Aabcpp)
   ATP [cytosol] + H2O [cytosol] + KDO(2)-lipid IV(A) [cytosol] => ADP [cytosol] + H+ [cytosol] + Phosphate [cytosol] + KDO(2)-lipid IV(A) [periplasm]
   Genes: WP_011045800.1 or WP_044028366.1 or WP_044028627.1 or WP_051420394.1

53. L-leucine transport via ABC system (periplasm) (LEUabcpp)
   ATP [cytosol] + H2O [cytosol] + L-Leucine [periplasm] => ADP [cytosol] + H+ [cytosol] + L-Leucine [cytosol] + Phosphate [cytosol]
   Genes: (WP_011046281.1 and WP_044028959.1 and WP_051420358.1 and WP_084790974.1) or (WP_011047564.1 and WP_011047582.1 and WP_011048975.1 and WP_011242078.1) or (WP_011047563.1 and WP_011047565.1 and WP_011047582.1 and WP_011242075.1 and WP_011242077.1) or (WP_011047564.1 and WP_011047565.1 and WP_011047582.1 and WP_011048975.1 and WP_011242079.1) or (WP_011047564.1 and WP_011047582.1 and WP_011048975.1 and WP_011242078.1 and WP_011242079.1) or (WP_011047565.1 and WP_011047581.1 and WP_011047582.1 and WP_011048975.1 and WP_011242079.1) or (WP_011047581.1 and WP_011047583.1 and WP_011047584.1 and WP_011049383.1 and WP_044028707.1) or (WP_011047666.1 and WP_011047667.1 and WP_011047668.1 and WP_011047670.1 and WP_044029208.1)

54. Methanol reversible transport via diffusion (periplasm) (MEOHtrpp)
   Methanol [periplasm] <=> Methanol [cytosol]
   Genes: none (spontaneous)

55. L-methionine transport via ABC system (periplasm) (METabcpp)
   ATP [cytosol] + H2O [cytosol] + L-Methionine [periplasm] => ADP [cytosol] + H+ [cytosol] + L-Methionine [cytosol] + Phosphate [cytosol]
   Genes: WP_011046281.1 and WP_044028959.1 and WP_051420358.1 and WP_084790974.1

56. Nickel transport out via antiport (periplasm) (NI2t4pp)
   Nickel [cytosol] + H+ [periplasm] + Potassium [periplasm] => H+ [cytosol] + Potassium [cytosol] + Nickel [periplasm]

57. Ornithine transport via ABC system (periplasm) (ORNabcpp), EC 3.6.3.21
   ATP [cytosol] + H2O [cytosol] + Ornithine [periplasm] => ADP [cytosol] + H+ [cytosol] + Ornithine [cytosol] + Phosphate [cytosol]
   Genes: WP_011047043.1 and WP_011241854.1 and WP_051420479.1

58. Oxalate:Formate antiporter (periplasm) (OXFOt4pp)
   Formate [cytosol] + Oxalate [periplasm] <=> Oxalate [cytosol] + Formate [periplasm]

59. Phosphatidate transport via ABC system (n-C12:0, periplasm) (PA120abcpp)
   ATP [cytosol] + H2O [cytosol] + 1,2-didodecanoyl-sn-glycerol 3-phosphate [cytosol] => ADP [cytosol] + H+ [cytosol] + Phosphate [cytosol] + 1,2-didodecanoyl-sn-glycerol 3-phosphate [periplasm]
   Genes: WP_011045800.1 or WP_044028366.1 or WP_044028627.1 or WP_051420394.1

60. Phosphatidate transport via ABC system (n-C14:0, periplasm) (PA140abcpp)
   ATP [cytosol] + H2O [cytosol] + 1,2-ditetradecanoyl-sn-glycerol 3-phosphate [cytosol] => ADP [cytosol] + H+ [cytosol] + Phosphate [cytosol] + 1,2-ditetradecanoyl-sn-glycerol 3-phosphate [periplasm]
   Genes: WP_011045800.1 or WP_044028366.1 or WP_044028627.1 or WP_051420394.1

61. Phosphatidate transport via ABC system (n-C14:1, periplasm) (PA141abcpp)
   ATP [cytosol] + H2O [cytosol] + 1,2-ditetradec-7-enoyl-sn-glycerol 3-phosphate [cytosol] => ADP [cytosol] + H+ [cytosol] + Phosphate [cytosol] + 1,2-ditetradec-7-enoyl-sn-glycerol 3-phosphate [periplasm]
   Genes: WP_011045800.1 or WP_044028366.1 or WP_044028627.1 or WP_051420394.1

62. Phosphatidate transport via ABC system (n-C16:0, periplasm) (PA160abcpp)
   ATP [cytosol] + H2O [cytosol] + 1,2-dihexadecanoyl-sn-glycerol 3-phosphate [cytosol] => ADP [cytosol] + H+ [cytosol] + Phosphate [cytosol] + 1,2-dihexadecanoyl-sn-glycerol 3-phosphate [periplasm]
   Genes: WP_011045800.1 or WP_044028366.1 or WP_044028627.1 or WP_051420394.1

63. Phosphatidate transport via ABC system (n-C16:1, periplasm) (PA161abcpp)
   ATP [cytosol] + H2O [cytosol] + 1,2-dihexadec-9-enoyl-sn-glycerol 3-phosphate [cytosol] => ADP [cytosol] + H+ [cytosol] + Phosphate [cytosol] + 1,2-dihexadec-9-enoyl-sn-glycerol 3-phosphate [periplasm]
   Genes: WP_011045800.1 or WP_044028366.1 or WP_044028627.1 or WP_051420394.1

64. Phosphatidate transport via ABC system (n-C18:0, periplasm) (PA180abcpp)
   ATP [cytosol] + H2O [cytosol] + 1,2-dioctadecanoyl-sn-glycerol 3-phosphate [cytosol] => ADP [cytosol] + H+ [cytosol] + Phosphate [cytosol] + 1,2-dioctadecanoyl-sn-glycerol 3-phosphate [periplasm]
   Genes: WP_011045800.1 or WP_044028366.1 or WP_044028627.1 or WP_051420394.1

65. Phosphatidate transport via ABC system (n-C18:1, periplasm) (PA181abcpp)
   ATP [cytosol] + H2O [cytosol] + 1,2-dioctadec-11-enoyl-sn-glycerol 3-phosphate [cytosol] => ADP [cytosol] + H+ [cytosol] + Phosphate [cytosol] + 1,2-dioctadec-11-enoyl-sn-glycerol 3-phosphate [periplasm]
   Genes: WP_011045800.1 or WP_044028366.1 or WP_044028627.1 or WP_051420394.1

66. Phenylacetic acid transport via sodium symport MSF (PACt3)
   Sodium [periplasm] + Phenylacetic acid [periplasm] <=> Sodium [cytosol] + Phenylacetic acid [cytosol]

67. Phosphatidylethanolamine transport via ABC system (n-C12:0, periplasm) (PE120abcpp)
   ATP [cytosol] + H2O [cytosol] + Phosphatidylethanolamine (didodecanoyl, n-C12:0) [cytosol] => ADP [cytosol] + H+ [cytosol] + Phosphate [cytosol] + Phosphatidylethanolamine (didodecanoyl, n-C12:0) [periplasm]
   Genes: WP_011045800.1 or WP_044028366.1 or WP_044028627.1 or WP_051420394.1

68. Phosphatidylethanolamine transport via ABC system (n-C14:0, periplasm) (PE140abcpp)
   ATP [cytosol] + H2O [cytosol] + Phosphatidylethanolamine (ditetradecanoyl, n-C14:0) [cytosol] => ADP [cytosol] + H+ [cytosol] + Phosphate [cytosol] + Phosphatidylethanolamine (ditetradecanoyl, n-C14:0) [periplasm]
   Genes: WP_011045800.1 or WP_044028366.1 or WP_044028627.1 or WP_051420394.1

69. Phosphatidylethanolamine transport via ABC system (n-C14:1, periplasm) (PE141abcpp)
   ATP [cytosol] + H2O [cytosol] + Phosphatidylethanolamine (ditetradec-7-enoyl, n-C14:1) [cytosol] => ADP [cytosol] + H+ [cytosol] + Phosphate [cytosol] + Phosphatidylethanolamine (ditetradec-7-enoyl, n-C14:1) [periplasm]
   Genes: WP_011045800.1 or WP_044028366.1 or WP_044028627.1 or WP_051420394.1

70. Phosphatidylethanolamine transport via ABC system (n-C16:0, periplasm) (PE160abcpp)
   ATP [cytosol] + H2O [cytosol] + Phosphatidylethanolamine (dihexadecanoyl, n-C16:0) [cytosol] => ADP [cytosol] + H+ [cytosol] + Phosphate [cytosol] + Phosphatidylethanolamine (dihexadecanoyl, n-C16:0) [periplasm]
   Genes: WP_011045800.1 or WP_044028366.1 or WP_044028627.1 or WP_051420394.1

71. Phosphatidylethanolamine transport via ABC system (n-C16:1, periplasm) (PE161abcpp)
   ATP [cytosol] + H2O [cytosol] + Phosphatidylethanolamine (dihexadec-9enoyl, n-C16:1) [cytosol] => ADP [cytosol] + H+ [cytosol] + Phosphate [cytosol] + Phosphatidylethanolamine (dihexadec-9enoyl, n-C16:1) [periplasm]
   Genes: WP_011045800.1 or WP_044028366.1 or WP_044028627.1 or WP_051420394.1

72. Phosphatidylethanolamine transport via ABC system (n-C18:0, periplasm) (PE180abcpp)
   ATP [cytosol] + H2O [cytosol] + Phosphatidylethanolamine (dioctadecanoyl, n-C18:0) [cytosol] => ADP [cytosol] + H+ [cytosol] + Phosphate [cytosol] + Phosphatidylethanolamine (dioctadecanoyl, n-C18:0) [periplasm]
   Genes: WP_011045800.1 or WP_044028366.1 or WP_044028627.1 or WP_051420394.1

73. Phosphatidylethanolamine transport via ABC system (n-C18:1, periplasm) (PE181abcpp)
   ATP [cytosol] + H2O [cytosol] + Phosphatidylethanolamine (dioctadec-11-enoyl, n-C18:1) [cytosol] => ADP [cytosol] + H+ [cytosol] + Phosphate [cytosol] + Phosphatidylethanolamine (dioctadec-11-enoyl, n-C18:1) [periplasm]
   Genes: WP_011045800.1 or WP_044028366.1 or WP_044028627.1 or WP_051420394.1

74. Phosphatidylglycerol transport via ABC system (n-C12:0, periplasm) (PG120abcpp)
   ATP [cytosol] + H2O [cytosol] + Phosphatidylglycerol (didodecanoyl, n-C12:0) [cytosol] => ADP [cytosol] + H+ [cytosol] + Phosphate [cytosol] + Phosphatidylglycerol (didodecanoyl, n-C12:0) [periplasm]
   Genes: WP_011045800.1 or WP_044028366.1 or WP_044028627.1 or WP_051420394.1

75. Phosphatidylglycerol transport via ABC system (n-C14:0, periplasm) (PG140abcpp)
   ATP [cytosol] + H2O [cytosol] + Phosphatidylglycerol (ditetradecanoyl, n-C14:0) [cytosol] => ADP [cytosol] + H+ [cytosol] + Phosphate [cytosol] + Phosphatidylglycerol (ditetradecanoyl, n-C14:0) [periplasm]
   Genes: WP_011045800.1 or WP_044028366.1 or WP_044028627.1 or WP_051420394.1

76. Phosphatidylglycerol transport via ABC system (n-C14:1, periplasm) (PG141abcpp)
   ATP [cytosol] + H2O [cytosol] + Phosphatidylglycerol (ditetradec-7-enoyl, n-C14:1) [cytosol] => ADP [cytosol] + H+ [cytosol] + Phosphate [cytosol] + Phosphatidylglycerol (ditetradec-7-enoyl, n-C14:1) [periplasm]
   Genes: WP_011045800.1 or WP_044028366.1 or WP_044028627.1 or WP_051420394.1

77. Phosphatidylglycerol transport via ABC system (n-C16:0, periplasm) (PG160abcpp)
   ATP [cytosol] + H2O [cytosol] + Phosphatidylglycerol (dihexadecanoyl, n-C16:0) [cytosol] => ADP [cytosol] + H+ [cytosol] + Phosphate [cytosol] + Phosphatidylglycerol (dihexadecanoyl, n-C16:0) [periplasm]
   Genes: WP_011045800.1 or WP_044028366.1 or WP_044028627.1 or WP_051420394.1

78. Phosphatidylglycerol transport via ABC system (n-C16:1, periplasm) (PG161abcpp)
   ATP [cytosol] + H2O [cytosol] + Phosphatidylglycerol (dihexadec-9-enoyl, n-C16:1) [cytosol] => ADP [cytosol] + H+ [cytosol] + Phosphate [cytosol] + Phosphatidylglycerol (dihexadec-9-enoyl, n-C16:1) [periplasm]
   Genes: WP_011045800.1 or WP_044028366.1 or WP_044028627.1 or WP_051420394.1

79. Phosphatidylglycerol transport via ABC system (n-C18:0, periplasm) (PG180abcpp)
   ATP [cytosol] + H2O [cytosol] + Phosphatidylglycerol (dioctadecanoyl, n-C18:0) [cytosol] => ADP [cytosol] + H+ [cytosol] + Phosphate [cytosol] + Phosphatidylglycerol (dioctadecanoyl, n-C18:0) [periplasm]
   Genes: WP_011045800.1 or WP_044028366.1 or WP_044028627.1 or WP_051420394.1

80. Phosphatidylglycerol transport via ABC system (n-C18:1, periplasm) (PG181abcpp)
   ATP [cytosol] + H2O [cytosol] + Phosphatidylglycerol (dioctadec-11-enoyl, n-C18:1) [cytosol] => ADP [cytosol] + H+ [cytosol] + Phosphate [cytosol] + Phosphatidylglycerol (dioctadec-11-enoyl, n-C18:1) [periplasm]
   Genes: WP_011045800.1 or WP_044028366.1 or WP_044028627.1 or WP_051420394.1

81. Phosphatidylglycerophosphate transport via ABC system (n-C12:0, periplasm) (PGP120abcpp)
   ATP [cytosol] + H2O [cytosol] + Phosphatidylglycerophosphate (didodecanoyl, n-C12:0) [cytosol] => ADP [cytosol] + H+ [cytosol] + Phosphate [cytosol] + Phosphatidylglycerophosphate (didodecanoyl, n-C12:0) [periplasm]
   Genes: WP_011045800.1 or WP_044028366.1 or WP_044028627.1 or WP_051420394.1

82. Phosphatidylglycerophosphate transport via ABC system (n-C14:0, periplasm) (PGP140abcpp)
   ATP [cytosol] + H2O [cytosol] + Phosphatidylglycerophosphate (ditetradecanoyl, n-C14:0) [cytosol] => ADP [cytosol] + H+ [cytosol] + Phosphate [cytosol] + Phosphatidylglycerophosphate (ditetradecanoyl, n-C14:0) [periplasm]
   Genes: WP_011045800.1 or WP_044028366.1 or WP_044028627.1 or WP_051420394.1

83. Phosphatidylglycerophosphate transport via ABC system (n-C14:1, periplasm) (PGP141abcpp)
   ATP [cytosol] + H2O [cytosol] + Phosphatidylglycerophosphate (ditetradec-7-enoyl, n-C14:1) [cytosol] => ADP [cytosol] + H+ [cytosol] + Phosphate [cytosol] + Phosphatidylglycerophosphate (ditetradec-7-enoyl, n-C14:1) [periplasm]
   Genes: WP_011045800.1 or WP_044028366.1 or WP_044028627.1 or WP_051420394.1

84. Phosphatidylglycerophosphate transport via ABC system (n-C16:0, periplasm) (PGP160abcpp)
   ATP [cytosol] + H2O [cytosol] + Phosphatidylglycerophosphate (dihexadecanoyl, n-C16:0) [cytosol] => ADP [cytosol] + H+ [cytosol] + Phosphate [cytosol] + Phosphatidylglycerophosphate (dihexadecanoyl, n-C16:0) [periplasm]
   Genes: WP_011045800.1 or WP_044028366.1 or WP_044028627.1 or WP_051420394.1

85. Phosphatidylglycerophosphate transport via ABC system (n-C16:1, periplasm) (PGP161abcpp)
   ATP [cytosol] + H2O [cytosol] + Phosphatidylglycerophosphate (dihexadec-9-enoyl, n-C16:1) [cytosol] => ADP [cytosol] + H+ [cytosol] + Phosphate [cytosol] + Phosphatidylglycerophosphate (dihexadec-9-enoyl, n-C16:1) [periplasm]
   Genes: WP_011045800.1 or WP_044028366.1 or WP_044028627.1 or WP_051420394.1

86. Phosphatidylglycerophosphate transport via ABC system (n-C18:0, periplasm) (PGP180abcpp)
   ATP [cytosol] + H2O [cytosol] + Phosphatidylglycerophosphate (dioctadecanoyl, n-C18:0) [cytosol] => ADP [cytosol] + H+ [cytosol] + Phosphate [cytosol] + Phosphatidylglycerophosphate (dioctadecanoyl, n-C18:0) [periplasm]
   Genes: WP_011045800.1 or WP_044028366.1 or WP_044028627.1 or WP_051420394.1

87. Phosphatidylglycerophosphate transport via ABC system (n-C18:1, periplasm) (PGP181abcpp)
   ATP [cytosol] + H2O [cytosol] + Phosphatidylglycerophosphate (dioctadec-11-enoyl, n-C18:1) [cytosol] => ADP [cytosol] + H+ [cytosol] + Phosphate [cytosol] + Phosphatidylglycerophosphate (dioctadec-11-enoyl, n-C18:1) [periplasm]
   Genes: WP_011045800.1 or WP_044028366.1 or WP_044028627.1 or WP_051420394.1

88. Phosphate transport in via three Na+ symporter (periplasm) (PIt7ipp)
   3 Sodium [periplasm] + Phosphate [periplasm] => 3 Sodium [cytosol] + Phosphate [cytosol]
   Genes: WP_011048084.1

89. H+/Propionate symporter (periplasm) (PPAt2pp)
   H+ [periplasm] + Propionate (n-C3:0) [periplasm] => H+ [cytosol] + Propionate (n-C3:0) [cytosol]
   Genes: WP_011047543.1

90. Na+/Propionate symporter (periplasm) (PPAt4pp)
   Sodium [periplasm] + Propionate (n-C3:0) [periplasm] => Sodium [cytosol] + Propionate (n-C3:0) [cytosol]
   Genes: WP_011047543.1

91. L-proline transport via ABC system (periplasm) (PROabcpp)
   ATP [cytosol] + H2O [cytosol] + L-Proline [periplasm] => ADP [cytosol] + H+ [cytosol] + Phosphate [cytosol] + L-Proline [cytosol]
   Genes: (WP_011242010.1 and WP_011242012.1) or (WP_011046281.1 and WP_044028959.1 and WP_051420358.1 and WP_084790974.1) or (WP_011047666.1 and WP_011047667.1 and WP_011047668.1 and WP_011047670.1 and WP_044029208.1)

92. L-proline reversible transport via proton symport (periplasm) (PROt2rpp)
   H+ [periplasm] + L-Proline [periplasm] <=> H+ [cytosol] + L-Proline [cytosol]

93. L-Prolinylglycine (Pro-Gly) transport via ABC system (periplasm) (PROGLYabcpp)
   ATP [cytosol] + H2O [cytosol] + L-Prolinylglycine [periplasm] => ADP [cytosol] + H+ [cytosol] + Phosphate [cytosol] + L-Prolinylglycine [cytosol]
   Genes: (WP_011046414.1 and WP_011047281.1 and WP_011047282.1 and WP_011049452.1 and WP_011049456.1) or (WP_011046414.1 and WP_011047281.1 and WP_011047282.1 and WP_011049456.1 and WP_044029270.1) or (WP_011046414.1 and WP_011047282.1 and WP_011049456.1 and WP_044029270.1 and WP_084791036.1) or (WP_011047281.1 and WP_011047282.1 and WP_011049456.1 and WP_044028852.1 and WP_044029270.1)

94. Putrescine transport via ABC system (periplasm) (PTRCabcpp), EC 3.6.3.31
   ATP [cytosol] + H2O [cytosol] + Putrescine [periplasm] => ADP [cytosol] + H+ [cytosol] + Phosphate [cytosol] + Putrescine [cytosol]
   Genes: WP_044028761.1 or (WP_011047343.1 and WP_011047344.1 and WP_011047345.1 and WP_011047346.1) or (WP_011047344.1 and WP_011049151.1 and WP_011049152.1 and WP_044028758.1) or (WP_011047344.1 and WP_011049151.1 and WP_011049154.1 and WP_044028758.1) or (WP_011049149.1 and WP_011049151.1 and WP_011049152.1 and WP_044028758.1) or (WP_011049156.1 and WP_011049157.1 and WP_011049158.1 and WP_044028761.1)

95. Pyruvate reversible transport via proton symport (periplasm) (PYRt2rpp)
   H+ [periplasm] + Pyruvate [periplasm] <=> H+ [cytosol] + Pyruvate [cytosol]
   Genes: WP_011047543.1

96. Pyruvate transport via sodium symport (PYRt4pp)
   Sodium [periplasm] + Pyruvate [periplasm] => Sodium [cytosol] + Pyruvate [cytosol]
   Genes: WP_011047543.1

97. D-ribose transport via ABC system (periplasm) (RIBabcpp), EC 3.6.3.17
   ATP [cytosol] + H2O [cytosol] + D-Ribose [periplasm] => ADP [cytosol] + H+ [cytosol] + Phosphate [cytosol] + D-Ribose [cytosol]
   Genes: WP_011242037.1

98. Salmochelin S4 transport via ABC system periplasm (SALCHS4abcpp)
   ATP [cytosol] + H2O [cytosol] + Salmochelin-S4 [cytosol] => ADP [cytosol] + H+ [cytosol] + Phosphate [cytosol] + Salmochelin-S4 [periplasm]
   Genes: WP_011049406.1

99. D Tartrate facilitated transport periplasm (TARTRDtpp)
   D-tartrate [periplasm] <=> D-tartrate [cytosol]

100. L-tyrosine reversible transport via proton symport (periplasm) (TYRt2rpp)
   H+ [periplasm] + L-Tyrosine [periplasm] <=> H+ [cytosol] + L-Tyrosine [cytosol]
   Genes: WP_011046084.1

101. Urea transport via facilitate diffusion (periplasm) (UREAtpp)
   Urea [periplasm] <=> Urea [cytosol]

102. Uridine transport in via proton symport (periplasm) (URIt2pp)
   H+ [periplasm] + Uridine [periplasm] <=> H+ [cytosol] + Uridine [cytosol]

103. L-valine transport via ABC system (periplasm) (VALabcpp)
   ATP [cytosol] + H2O [cytosol] + L-Valine [periplasm] => ADP [cytosol] + H+ [cytosol] + Phosphate [cytosol] + L-Valine [cytosol]
   Genes: (WP_011046281.1 and WP_044028959.1 and WP_051420358.1 and WP_084790974.1) or (WP_011047563.1 and WP_011047565.1 and WP_011047582.1 and WP_011242075.1 and WP_011242077.1) or (WP_011047564.1 and WP_011047565.1 and WP_011047582.1 and WP_011048975.1 and WP_011242079.1) or (WP_011047564.1 and WP_011047582.1 and WP_011048975.1 and WP_011242078.1 and WP_011242079.1) or (WP_011047565.1 and WP_011047581.1 and WP_011047582.1 and WP_011048975.1 and WP_011242079.1) or (WP_011047581.1 and WP_011047583.1 and WP_011047584.1 and WP_011049383.1 and WP_044028707.1)

104. Vanillinproton symport transport (VNLNpp)
   H+ [periplasm] + Vanillin [periplasm] <=> H+ [cytosol] + Vanillin [cytosol]

105. L-arabinose transport via proton symport (periplasm) (ARBt2rpp)
   L-Arabinose [periplasm] + H+ [periplasm] <=> L-Arabinose [cytosol] + H+ [cytosol]

106. L-arabinose transport via proton antiport (periplasm) (ARBt3ipp)
   L-Arabinose [cytosol] + H+ [periplasm] => H+ [cytosol] + L-Arabinose [periplasm]
   Genes: WP_011242124.1

107. L-arginine transport via ABC system (periplasm) (ARGabcpp), EC 3.6.3.21
   ATP [cytosol] + H2O [cytosol] + L-Arginine [periplasm] => ADP [cytosol] + L-Arginine [cytosol] + H+ [cytosol] + Phosphate [cytosol]
   Genes: (WP_011047043.1 and WP_011241854.1 and WP_051420479.1) or (WP_011046281.1 and WP_044028959.1 and WP_051420358.1 and WP_084790974.1)

108. L-arginine transport out via proton antiport (cytoplasm to periplasm) (ARGt3pp)
   L-Arginine [cytosol] + H+ [periplasm] => H+ [cytosol] + L-Arginine [periplasm]
   Genes: WP_011046826.1

109. L-cysteine uptake via ABC system (periplasm) (CYSabcpp), EC 3.6.3.21
   ATP [cytosol] + H2O [cytosol] + L-Cysteine [periplasm] => ADP [cytosol] + L-Cysteine [cytosol] + H+ [cytosol] + Phosphate [cytosol]
   Genes: WP_011049518.1 and WP_044028103.1 and WP_044028642.1

110. L-cysteine export via facilitated transport (CYStpp)
   L-Cysteine [cytosol] => L-Cysteine [periplasm]
   Genes: WP_011049293.1 or WP_044028447.1

111. Indole transport via proton symport, irreversible (periplasm) (INDOLEt2pp)
   H+ [cytosol] + Indole [cytosol] => H+ [periplasm] + Indole [periplasm]
   Genes: WP_011047135.1 or (WP_011047134.1 and WP_011047135.1) or (WP_011046982.1 and WP_011047134.1 and WP_011047135.1)

112. Indole transport via proton symport, reversible (periplasm) (INDOLEt2rpp)
   H+ [periplasm] + Indole [periplasm] <=> H+ [cytosol] + Indole [cytosol]

113. Lactose transport via proton aniport (periplasm) (LCTSt3ipp)
   Lactose [cytosol] + H+ [periplasm] => H+ [cytosol] + Lactose [periplasm]
   Genes: WP_011242124.1

114. Lactose transport via proton symport (periplasm) (LCTStpp)
   H+ [periplasm] + Lactose [periplasm] <=> H+ [cytosol] + Lactose [cytosol]

115. L-lysine transport via ABC system (periplasm) (LYSabcpp), EC 3.6.3.21
   ATP [cytosol] + H2O [cytosol] + L-Lysine [periplasm] => ADP [cytosol] + H+ [cytosol] + L-Lysine [cytosol] + Phosphate [cytosol]
   Genes: (WP_011047043.1 and WP_011241854.1 and WP_051420479.1) or (WP_011047046.1 and WP_011241853.1 and WP_011241854.1 and WP_044029578.1)

116. L-lysine transport out via proton antiport (cytoplasm to periplasm) (LYSt3pp)
   L-Lysine [cytosol] + H+ [periplasm] => H+ [cytosol] + L-Lysine [periplasm]
   Genes: WP_011046051.1 or WP_011046826.1

117. Melibiose transport in via symport (periplasm) (MELIBt2pp)
   H+ [periplasm] + Melibiose [periplasm] => H+ [cytosol] + Melibiose [cytosol]

118. Melibiose transport in via antiport (periplasm) (MELIBt3ipp)
   Melibiose [cytosol] + H+ [periplasm] => H+ [cytosol] + Melibiose [periplasm]
   Genes: WP_011242124.1

119. Spermidine transport via ABC system (periplasm) (SPMDabcpp), EC 3.6.3.31
   ATP [cytosol] + H2O [cytosol] + Spermidine [periplasm] => ADP [cytosol] + H+ [cytosol] + Phosphate [cytosol] + Spermidine [cytosol]
   Genes: (WP_011047343.1 and WP_011047344.1 and WP_011047345.1 and WP_011047346.1) or (WP_011049156.1 and WP_011049157.1 and WP_011049158.1 and WP_044028761.1)

120. Spermidine transport out via proton antiport (periplasm) (SPMDt3pp)
   Spermidine [cytosol] + H+ [periplasm] => H+ [cytosol] + Spermidine [periplasm]
   Genes: WP_011047757.1

121. L-threonine transport via ABC system (periplasm) (THRabcpp)
   ATP [cytosol] + H2O [cytosol] + L-Threonine [periplasm] => ADP [cytosol] + H+ [cytosol] + Phosphate [cytosol] + L-Threonine [cytosol]
   Genes: (WP_011047563.1 and WP_011047565.1 and WP_011047582.1 and WP_011242075.1 and WP_011242077.1) or (WP_011047564.1 and WP_011047565.1 and WP_011047582.1 and WP_011048975.1 and WP_011242079.1) or (WP_011047564.1 and WP_011047582.1 and WP_011048975.1 and WP_011242078.1 and WP_011242079.1) or (WP_011047565.1 and WP_011047581.1 and WP_011047582.1 and WP_011048975.1 and WP_011242079.1)

122. L-threonine efflux transport via proton antiport (periplasm) (THRt2pp)
   L-Threonine [cytosol] + H+ [periplasm] => H+ [cytosol] + L-Threonine [periplasm]
   Genes: WP_011045892.1

Genes: WP_011047543.1, WP_011047575.1, WP_011046414.1, WP_011047281.1, WP_011047282.1, WP_011049452.1, WP_011049456.1, WP_044029270.1, WP_084791036.1, WP_011047284.1, WP_011048259.1, WP_011048258.1, WP_044028852.1, WP_011242124.1, WP_011047043.1, WP_011241854.1, WP_051420479.1, WP_011046281.1, WP_044028959.1, WP_051420358.1, WP_084790974.1, WP_011046826.1, WP_011048360.1, WP_011048361.1, WP_011048362.1, WP_011048363.1, WP_044028507.1, WP_011046425.1, WP_011049298.1, WP_011049299.1, WP_011049492.1, WP_011048876.1, WP_011049518.1, WP_044028103.1, WP_044028642.1, WP_011049293.1, WP_044028447.1, WP_011242021.1, WP_011049406.1, WP_011046004.1, WP_011046005.1, WP_044027790.1, WP_044028921.1, WP_011046366.1, WP_044028065.1, WP_011045872.1, WP_011046954.1, WP_011048513.1, WP_011046718.1, WP_011047666.1, WP_011047667.1, WP_011047668.1, WP_011047670.1, WP_044029208.1, WP_011047563.1, WP_011047565.1, WP_011047582.1, WP_011242075.1, WP_011242077.1, WP_011047564.1, WP_011048975.1, WP_011242079.1, WP_011242078.1, WP_011047581.1, WP_011047583.1, WP_011047584.1, WP_011049383.1, WP_044028707.1, WP_011047135.1, WP_011047134.1, WP_011046982.1, WP_011045800.1, WP_044028366.1, WP_044028627.1, WP_051420394.1, WP_011047046.1, WP_011241853.1, WP_044029578.1, WP_011046051.1, WP_011048084.1, WP_011242010.1, WP_011242012.1, WP_044028761.1, WP_011047343.1, WP_011047344.1, WP_011047345.1, WP_011047346.1, WP_011049151.1, WP_011049152.1, WP_044028758.1, WP_011049154.1, WP_011049149.1, WP_011049156.1, WP_011049157.1, WP_011049158.1, WP_011242037.1, WP_011047757.1, WP_011045892.1, WP_011046084.1